L-threonine degradation via oxydo-reductase pathway in Pedobacter cryoconitis

Class: Amino-acid degradation. Proteins placed by automatic annotation (unreviewed entries).

Sub-pathway: glycine from L-threonine
Step 2 of 2: glycine C-acetyltransferase (EC 2.3.1.29). Genes: kbl (AY601_5065, A0A127VKT1)
  glycine + acetyl-CoA = (2S)-2-amino-3-oxobutanoate + CoA [RHEA:20736]
